Clusters of the STRING functional association network
Organism: Prunus persica

Phenylacetic acid degradation-related domain, and Abscission: PRUPE_1G412500, PRUPE_7G270300, PRUPE_4G105000, PRUPE_4G104800, PRUPE_5G159500
Mixed, incl. Tautomerase/MIF superfamily, and Proteinase inhibitor I20: PRUPE_8G043100, PRUPE_8G001600, PRUPE_6G284800, PRUPE_6G269300, PRUPE_2G244900, PRUPE_1G074700, PRUPE_1G435800, PRUPE_1G552700, PRUPE_8G214600, PRUPE_8G062400, PRUPE_8G124300, PRUPE_6G284900, PRUPE_5G146700, PRUPE_2G215800, PRUPE_1G547600, PRUPE_1G552600
Mixed, incl. Vacuolar import/degradation Vid27, and Epigenetic maintenance of chromatin in transcription-competent conformation: PRUPE_8G043100, PRUPE_8G001600, PRUPE_6G269300, PRUPE_2G244900, PRUPE_1G435800, PRUPE_8G214600, PRUPE_8G124300, PRUPE_5G146700, PRUPE_2G215800, PRUPE_1G547600
Mixed, incl. UAA transporter family, and ABC transporter C family, six-transmembrane helical domain 2: PRUPE_8G001600, PRUPE_6G269300, PRUPE_2G244900, PRUPE_8G214600, PRUPE_1G547600
Vacuolar import/degradation Vid27, and Epigenetic maintenance of chromatin in transcription-competent conformation: PRUPE_8G043100, PRUPE_1G435800, PRUPE_8G124300, PRUPE_5G146700, PRUPE_2G215800
Tautomerase/MIF superfamily, and Proteinase inhibitor I20: PRUPE_6G284800, PRUPE_1G074700, PRUPE_8G062400, PRUPE_6G284900, PRUPE_1G552600
Mixed, incl. B3 domain-containing protein At2g31720-like, and Protein of unknown function DUF3755: PRUPE_8G007400, PRUPE_7G081900, PRUPE_7G102600, PRUPE_6G106400, PRUPE_6G081800, PRUPE_2G195400, PRUPE_1G100800, PRUPE_1G539700, PRUPE_6G115500, PRUPE_6G353200, PRUPE_5G104700, PRUPE_3G077300, PRUPE_2G031400, PRUPE_1G199800, PRUPE_1G214800
Mixed, incl. Protein of unknown function DUF3755, and Tissue homeostasis: PRUPE_7G102600, PRUPE_6G081800, PRUPE_2G195400, PRUPE_1G100800, PRUPE_1G199800
Mixed, incl. SNARE associated Golgi protein, and Domain of unknown function DUF547: PRUPE_8G007400, PRUPE_7G081900, PRUPE_6G106400, PRUPE_5G104700, PRUPE_3G077300, PRUPE_1G214800
Mixed, incl. Protein indeterminate-domain 1-16, and Signaling by Hedgehog: PRUPE_8G047600, PRUPE_8G063800, PRUPE_8G112800, PRUPE_7G081500, PRUPE_6G098800, PRUPE_6G103900, PRUPE_6G188400, PRUPE_6G238500, PRUPE_5G179400, PRUPE_4G043100, PRUPE_4G066100, PRUPE_4G254300, PRUPE_3G098500, PRUPE_3G251700, PRUPE_3G251900, PRUPE_3G251400, PRUPE_2G185900, PRUPE_1G107900, PRUPE_1G488100, PRUPE_1G487700, PRUPE_1G488000, PRUPE_1G488300, PRUPE_1G487900, PRUPE_8G064000, PRUPE_8G234800, PRUPE_7G012100, PRUPE_7G082300, PRUPE_7G151500, PRUPE_6G077900, PRUPE_6G242400, PRUPE_8G065400, PRUPE_6G127700, PRUPE_6G295900, PRUPE_4G013000, PRUPE_7G149700, PRUPE_6G077800, PRUPE_6G231700, PRUPE_4G222700, PRUPE_6G323100, PRUPE_3G217400, PRUPE_5G122400, PRUPE_2G227500, PRUPE_2G205700, PRUPE_2G239000, PRUPE_1G149100, PRUPE_3G221300, PRUPE_1G107500, PRUPE_1G381800, PRUPE_1G338700, PRUPE_1G341100, PRUPE_1G107300, PRUPE_3G128100, PRUPE_1G488400, PRUPE_1G341000, PRUPE_1G488200, PRUPE_1G494800, ppEG1, PRUPE_2G194000
Mixed, incl. Protein indeterminate-domain 1-16, and Signaling by Hedgehog: PRUPE_8G047600, PRUPE_8G063800, PRUPE_8G112800, PRUPE_7G081500, PRUPE_6G098800, PRUPE_6G103900, PRUPE_6G188400, PRUPE_6G238500, PRUPE_5G179400, PRUPE_4G066100, PRUPE_4G254300, PRUPE_3G098500, PRUPE_3G251700, PRUPE_3G251900, PRUPE_3G251400, PRUPE_2G185900, PRUPE_1G107900, PRUPE_1G487700, PRUPE_1G488000, PRUPE_1G488300, PRUPE_1G487900, PRUPE_8G064000, PRUPE_8G234800, PRUPE_7G012100, PRUPE_7G082300, PRUPE_7G151500, PRUPE_6G077900, PRUPE_6G242400, PRUPE_8G065400, PRUPE_6G127700, PRUPE_6G295900, PRUPE_7G149700, PRUPE_6G077800, PRUPE_6G231700, PRUPE_6G323100, PRUPE_3G217400, PRUPE_5G122400, PRUPE_2G227500, PRUPE_2G205700, PRUPE_2G239000, PRUPE_1G149100, PRUPE_3G221300, PRUPE_1G107500, PRUPE_1G381800, PRUPE_1G338700, PRUPE_1G341100, PRUPE_1G107300, PRUPE_3G128100, PRUPE_1G341000, PRUPE_1G488200, PRUPE_1G494800, ppEG1, PRUPE_2G194000
Mixed, incl. Signaling by Hedgehog, and Nitronate monooxygenase: PRUPE_8G063800, PRUPE_6G103900, PRUPE_6G238500, PRUPE_5G179400, PRUPE_4G066100, PRUPE_4G254300, PRUPE_3G098500, PRUPE_2G185900, PRUPE_1G107900, PRUPE_1G487700, PRUPE_1G488000, PRUPE_1G488300, PRUPE_1G487900, PRUPE_8G064000, PRUPE_7G012100, PRUPE_7G082300, PRUPE_6G127700, PRUPE_3G217400, PRUPE_5G122400, PRUPE_2G205700, PRUPE_1G149100, PRUPE_1G107500, PRUPE_1G107300, PRUPE_1G488200, PRUPE_1G494800
Nitronate monooxygenase, and Signaling by Hedgehog: PRUPE_8G063800, PRUPE_6G103900, PRUPE_5G179400, PRUPE_4G066100, PRUPE_2G185900, PRUPE_1G107900, PRUPE_1G487700, PRUPE_1G488000, PRUPE_1G487900, PRUPE_8G064000, PRUPE_7G082300, PRUPE_6G127700, PRUPE_3G217400, PRUPE_2G205700, PRUPE_1G107500, PRUPE_1G107300
Mixed, incl. Cutin transport, and ABC-type xenobiotic transporter activity: PRUPE_4G254300, PRUPE_3G098500, PRUPE_1G488300, PRUPE_1G488200, PRUPE_1G494800
Mixed, incl. Protein indeterminate-domain 1-16, and Metallothionein: PRUPE_8G047600, PRUPE_6G098800, PRUPE_3G251700, PRUPE_3G251900, PRUPE_3G251400, PRUPE_8G234800, PRUPE_7G151500, PRUPE_6G077900, PRUPE_6G242400, PRUPE_6G295900, PRUPE_7G149700, PRUPE_6G077800, PRUPE_6G231700, PRUPE_6G323100, PRUPE_2G227500, PRUPE_2G239000, PRUPE_3G221300, PRUPE_1G381800, PRUPE_1G338700, PRUPE_1G341100, PRUPE_3G128100, PRUPE_1G341000, ppEG1, PRUPE_2G194000
Protein indeterminate-domain 1-16, and Metallothionein: PRUPE_8G047600, PRUPE_6G098800, PRUPE_7G151500, PRUPE_6G077900, PRUPE_6G242400, PRUPE_6G295900, PRUPE_6G077800, PRUPE_6G231700, PRUPE_6G323100, PRUPE_2G227500, PRUPE_3G221300, PRUPE_1G381800, PRUPE_1G338700, PRUPE_1G341100, PRUPE_3G128100, PRUPE_1G341000
Mixed, incl. Protein indeterminate-domain 1-16, and Metallothionein: PRUPE_8G047600, PRUPE_7G151500, PRUPE_6G242400, PRUPE_6G295900, PRUPE_6G077800, PRUPE_6G231700, PRUPE_6G323100, PRUPE_2G227500, PRUPE_1G381800, PRUPE_1G341100, PRUPE_1G341000
Protein indeterminate-domain 1-16, and Dimerisation domain of Zinc Transporter: PRUPE_7G151500, PRUPE_6G242400, PRUPE_6G295900, PRUPE_6G323100, PRUPE_2G227500
Receptor-like protein kinase FERONIA-like, and Glycosyl hydrolases family 9, Asp/Glu active sites: PRUPE_3G251700, PRUPE_3G251400, PRUPE_7G149700, ppEG1, PRUPE_2G194000
G protein activity, and Broad-Complex, Tramtrack and Bric a brac: PRUPE_4G043100, PRUPE_1G488100, PRUPE_4G013000, PRUPE_4G222700, PRUPE_1G488400
Mixed, incl. Prolyl 4-hydroxylase, and TRAM/LAG1/CLN8 homology domain: PRUPE_8G161300, PRUPE_6G037300, PRUPE_6G130400, PRUPE_5G145800, PRUPE_4G138000, PRUPE_3G161800, PRUPE_3G275100, PRUPE_2G297000, PRUPE_2G275000, PRUPE_1G180100, PRUPE_1G238300, PRUPE_1G324700, PRUPE_1G359900, PRUPE_8G140500, PRUPE_8G177800, PRUPE_8G157100, PRUPE_6G224300, PRUPE_6G003300, PRUPE_7G174900, PRUPE_7G053100, PRUPE_5G217500, PRUPE_3G274700, PRUPE_3G178700, PRUPE_4G107300, PRUPE_1G238500, PRUPE_1G145500
Mixed, incl. TRAM/LAG1/CLN8 homology domain, and Probable calcium-binding protein CML48/49/50: PRUPE_8G161300, PRUPE_6G037300, PRUPE_6G130400, PRUPE_5G145800, PRUPE_4G138000, PRUPE_3G161800, PRUPE_3G275100, PRUPE_2G275000, PRUPE_1G238300, PRUPE_1G324700, PRUPE_8G177800, PRUPE_6G003300, PRUPE_7G053100, PRUPE_3G178700, PRUPE_4G107300, PRUPE_1G238500
Mixed, incl. Probable calcium-binding protein CML48/49/50, and Calcium-dependent cysteine-type endopeptidase activity: PRUPE_6G037300, PRUPE_6G130400, PRUPE_3G161800, PRUPE_2G275000, PRUPE_1G238300, PRUPE_1G324700, PRUPE_8G177800, PRUPE_6G003300, PRUPE_7G053100, PRUPE_1G238500
Probable calcium-binding protein CML48/49/50, and Calcium-dependent cysteine-type endopeptidase activity: PRUPE_6G130400, PRUPE_1G324700, PRUPE_8G177800, PRUPE_6G003300, PRUPE_7G053100
Prolyl 4-hydroxylase: PRUPE_2G297000, PRUPE_1G180100, PRUPE_1G359900, PRUPE_8G140500, PRUPE_8G157100, PRUPE_6G224300, PRUPE_7G174900, PRUPE_5G217500, PRUPE_3G274700, PRUPE_1G145500
Prolyl 4-hydroxylase: PRUPE_2G297000, PRUPE_8G140500, PRUPE_8G157100, PRUPE_6G224300, PRUPE_1G145500
Mixed, incl. E3 ubiquitin-protein ligase SINA-like, plant, and SGS domain: PRUPE_8G145500, PRUPE_7G070100, PRUPE_6G153700, PRUPE_4G081000, PRUPE_4G109500, PRUPE_2G189200, PRUPE_8G145400, PRUPE_2G266800, PRUPE_3G152000, PRUPE_1G353700
E3 ubiquitin-protein ligase SINA-like, plant, and SGS domain: PRUPE_8G145500, PRUPE_7G070100, PRUPE_4G081000, PRUPE_2G189200, PRUPE_8G145400
Mixed, incl. Mitochondrial proton-transporting ATP synthase complex assembly, and Transmembrane protein 214: PRUPE_4G172600, PRUPE_2G220000, PRUPE_2G262000, PRUPE_1G174200, PRUPE_1G329900, PRUPE_1G447200, PRUPE_6G329100, PRUPE_5G239100, PRUPE_6G077300, PRUPE_4G054900, PRUPE_2G071200, PRUPE_3G221200, PRUPE_3G161600, PRUPE_3G298100, PRUPE_4G056300, PRUPE_3G278300, PRUPE_2G217200, PRUPE_1G281200
Mitochondrial proton-transporting ATP synthase complex assembly, and Transmembrane protein 214: PRUPE_1G174200, PRUPE_1G329900, PRUPE_5G239100, PRUPE_3G221200, PRUPE_3G161600, PRUPE_3G298100, PRUPE_4G056300, PRUPE_2G217200
Mixed, incl. WWE domain, and Head development: PRUPE_2G262000, PRUPE_1G447200, PRUPE_6G329100, PRUPE_6G077300, PRUPE_2G071200, PRUPE_3G278300
Mixed, incl. Pollen allergen Ole e 1 family, and Protein of unknown function (DUF674): PRUPE_8G161400, PRUPE_8G231400, PRUPE_7G003100, PRUPE_7G067400, PRUPE_6G047900, PRUPE_6G064400, PRUPE_6G114600, PRUPE_6G181300, PRUPE_6G291300, PRUPE_6G352800, PRUPE_5G033300, PRUPE_5G056000, PRUPE_5G056600, PRUPE_5G241400, PRUPE_4G080200, PRUPE_4G083800, PRUPE_4G171900, PRUPE_4G171800, PRUPE_3G144800, PRUPE_3G159000, PRUPE_2G228200, PRUPE_2G279200, PRUPE_1G060600, PRUPE_1G290700, PRUPE_1G438500, PRUPE_1G545100, PRUPE_7G068900, PRUPE_7G031300, PRUPE_5G056800, PRUPE_5G098100, PRUPE_I002600, PRUPE_6G198200, PRUPE_4G210000, PRUPE_5G056400, PRUPE_4G061100, PRUPE_5G055800, PRUPE_3G248900, PRUPE_4G167200, PRUPE_2G203700, PRUPE_1G027800, PRUPE_7G048700, PRUPE_1G512400, PRUPE_2G279300
Mixed, incl. Pollen allergen Ole e 1 family, and Response to nitric oxide: PRUPE_8G161400, PRUPE_7G003100, PRUPE_7G067400, PRUPE_6G181300, PRUPE_6G291300, PRUPE_6G352800, PRUPE_5G033300, PRUPE_5G241400, PRUPE_4G171900, PRUPE_4G171800, PRUPE_3G159000, PRUPE_2G228200, PRUPE_2G279200, PRUPE_1G290700, PRUPE_1G545100, PRUPE_7G068900, PRUPE_5G056800, PRUPE_I002600, PRUPE_6G198200, PRUPE_4G210000, PRUPE_5G056400, PRUPE_4G061100, PRUPE_5G055800, PRUPE_3G248900, PRUPE_4G167200, PRUPE_7G048700, PRUPE_1G512400, PRUPE_2G279300
Pollen allergen Ole e 1 family, and Response to nitric oxide: PRUPE_8G161400, PRUPE_7G067400, PRUPE_6G181300, PRUPE_6G352800, PRUPE_2G228200, PRUPE_2G279200, PRUPE_1G290700, PRUPE_7G068900, PRUPE_5G056800, PRUPE_I002600, PRUPE_4G210000, PRUPE_5G056400, PRUPE_4G061100, PRUPE_5G055800, PRUPE_3G248900, PRUPE_4G167200, PRUPE_1G512400, PRUPE_2G279300
Pollen allergen Ole e 1 family, and Response to nitric oxide: PRUPE_7G067400, PRUPE_6G181300, PRUPE_2G228200, PRUPE_2G279200, PRUPE_7G068900, PRUPE_5G055800, PRUPE_4G167200, PRUPE_2G279300
Pollen allergen Ole e 1 family, and Zinc finger, RING-type: PRUPE_1G290700, PRUPE_4G210000, PRUPE_4G061100, PRUPE_3G248900, PRUPE_1G512400
U11/U12 small nuclear ribonucleoprotein 25kDa protein, and U1-C, C2H2-type zinc finger: PRUPE_7G247900, PRUPE_4G213700, PRUPE_3G088400, PRUPE_1G481900, PRUPE_6G307100, PRUPE_2G208400
Mixed, incl. Response to nitric oxide, and Ligand-gated ion channel: PRUPE_7G003100, PRUPE_6G291300, PRUPE_5G033300, PRUPE_5G241400, PRUPE_4G171900, PRUPE_4G171800, PRUPE_3G159000, PRUPE_1G545100, PRUPE_6G198200, PRUPE_7G048700
Response to nitric oxide, and Helix loop helix domain: PRUPE_6G291300, PRUPE_5G033300, PRUPE_3G159000, PRUPE_1G545100, PRUPE_6G198200
Mixed, incl. CorA-like Mg2+ transporter protein, and Glycosyltransferase BC10-like: PRUPE_8G231400, PRUPE_6G047900, PRUPE_6G114600, PRUPE_4G080200, PRUPE_4G083800, PRUPE_3G144800, PRUPE_1G060600, PRUPE_7G031300, PRUPE_5G098100, PRUPE_1G027800
